Cobalamine/B12 biosynthesis in Fibrobacter succinogenes sub succinogenes S85

Genome GCF_000024665.1 (Other_Bacteria); 2 of 24 orthologous groups present.

- CysG, Uroporphyrinogen-III C-methyltransferase (COG0007; EC 2.1.1.107): FISUC_RS15245 (WP_014545135.1, 525 aa)
- SirB, Sirohydrochlorin ferrochelatase (COG2138; EC 4.99.1.3): FISUC_RS15240 (WP_014545134.1, 298 aa)
Not found in this genome: CobF (COG2243), CobJ (COG1010), CobM (COG2875), CobK (COG2099), CobL (COG2241), CobL (COG2242), CobH (COG2082), CobB (COG1797), CobN (COG1429), CobT2 (COG4547), BtuR (COG2109), PduO (COG2096), CobQ (COG1492), CbiB (COG1270), CobY (COG2266), CobU (COG2087), CobS (COG0368), CbiK (COG4822), CbiG (COG2073), CbiD (COG1903), CobT (COG2038), CbiZ (COG1865)
